# Protein translocation > nucleus > nucleocytoplasmic transport > nuclear pore complex (NPC) > outer ring > scaffold nucleoporin (NUP96/MOS3)

Organism: Oryza brachyantha
Source: MapMan bin assignment (PLAZA 5.0)

Genes assigned to this bin (1):
- LOC102703287 (nuclear pore complex protein NUP96)

Identifier: 23.5.1.1.1.4
Parent bin: Protein translocation > nucleus > nucleocytoplasmic transport > nuclear pore complex (NPC) > outer ring
